A KEGG organism pathway
Organism: Aristolochia californica (Eukaryotes > Plants > other Core angiosperms > Birthwort family)
Genes are placed on KEGG's reference pathway by orthology. The organism may not use every step.
Only part of this genome's gene assignments is listed here.

Reactions:
* Globotriaosylceramide => Lactosylceramide. H2O + Globotriaosylceramide <=> D-Galactose + Lactosylceramide (R05961, EC 3.2.1.22). Catalysed by alpha-galactosidase: 137938969, 137965687.

The pathway described above: Glycosphingolipid biosynthesis - globo and isoglobo series - Aristolochia californica
KEGG pathway acak00603
Class: Metabolism > Glycan biosynthesis and metabolism
